Nicotinate and nicotinamide metabolism - Pseudoalteromonas sp. MT33b
KEGG pathway psmb00760
Organism: Pseudoalteromonas sp. MT33b (Prokaryotes > Bacteria > other Gammaproteobacteria > Pseudoalteromonas)
The steps and any description are KEGG's general ones. This genome's genes are matched to them by orthology.
Class: Metabolism > Metabolism of cofactors and vitamins

## NAD biosynthesis, aspartate => quinolinate => NAD (module M00115, complete in this genome)
1) L-Aspartate => Iminoaspartate. L-Aspartate + Oxygen <=> Iminoaspartate + Hydrogen peroxide (R00481, EC 1.4.3.16). Catalysed by L-aspartate oxidase: nadB (H3302_11595).
2) Iminoaspartate => Quinolinate. Quinolinate + 2 H2O + Orthophosphate <=> Iminoaspartate + Glycerone phosphate (R04292, EC 2.5.1.72). Catalysed by quinolinate synthase: nadA (H3302_09230).
3) Quinolinate => Nicotinate D-ribonucleotide. Nicotinate D-ribonucleotide + Diphosphate + CO2 <=> Quinolinate + 5-Phospho-alpha-D-ribose 1-diphosphate (R03348, EC 2.4.2.19). Catalysed by nicotinate-nucleotide pyrophosphorylase (carboxylating): nadC (H3302_13165).
4) Nicotinate D-ribonucleotide <=> Deamino-NAD+. ATP + Nicotinate D-ribonucleotide <=> Diphosphate + Deamino-NAD+ (R03005, EC 2.7.7.18). Catalysed by nicotinate-nucleotide adenylyltransferase: nadD (H3302_10200).
5) Deamino-NAD+ => NAD+. ATP + Deamino-NAD+ + Ammonia <=> AMP + Diphosphate + NAD+ (R00189, EC 6.3.1.5). Catalysed by NAD+ synthase: nadE (H3302_00455).

## Further reactions
Succinate semialdehyde => Succinate. Succinate semialdehyde + NAD+ + H2O <=> Succinate + NADH + H+ (R00713, EC 1.2.1.16). Catalysed by succinate-semialdehyde dehydrogenase / glutarate-semialdehyde dehydrogenase: H3302_12405, H3302_14455.
Succinate semialdehyde => Succinate. Succinate semialdehyde + NADP+ + H2O <=> Succinate + NADPH + H+ (R00714, EC 1.2.1.16, 1.2.1.79). Catalysed by succinate-semialdehyde dehydrogenase / glutarate-semialdehyde dehydrogenase: H3302_12405, H3302_14455.
Nicotinate D-ribonucleotide => Nicotinate D-ribonucleoside. Nicotinate D-ribonucleotide + H2O <=> Nicotinate D-ribonucleoside + Orthophosphate (R03346, EC 3.1.3.5). Catalysed by 5'/3'-nucleotidase: surE (H3302_03210); 5'-nucleotidase / UDP-sugar diphosphatase: H3302_10875, H3302_16460.
Nicotinate D-ribonucleoside <=> Nicotinate. Nicotinate D-ribonucleoside + Orthophosphate <=> Nicotinate + alpha-D-Ribose 1-phosphate + H+ (R02295, EC 2.4.2.1). Catalysed by purine-nucleoside phosphorylase: deoD (H3302_17110).
Deamino-NAD+ => Nicotinate D-ribonucleotide. Deamino-NAD+ + H2O <=> AMP + Nicotinate D-ribonucleotide (R03004, EC 3.6.1.22, 3.6.1.9). Catalysed by NAD+ diphosphatase: nudC (H3302_06270); nucleoside triphosphate diphosphatase: mazG (H3302_11515).
NAD+ => Nicotinamide D-ribonucleotide. NAD+ + H2O <=> AMP + Nicotinamide D-ribonucleotide (R00103, EC 3.6.1.22, 3.6.1.9). Catalysed by NAD+ diphosphatase: nudC; nucleoside triphosphate diphosphatase: mazG.
Nicotinamide D-ribonucleotide <=> NAD+. ATP + Nicotinamide D-ribonucleotide <=> Diphosphate + NAD+ (R00137, EC 2.7.7.18). Catalysed by nicotinate-nucleotide adenylyltransferase: nadD.
NAD+ => NADP+. ATP + NAD+ <=> ADP + NADP+ (R00104, EC 2.7.1.23). Catalysed by NAD+ kinase: nadK (H3302_09565).
NAD+ <=> NADP+. NADPH + NAD+ <=> NADP+ + NADH (R00112, EC 1.6.1.1). Catalysed by NAD(P) transhydrogenase: sthA (H3302_15215).
NAD+ => Nicotinamide. NAD+ + Histone N6-acetyl-L-lysine + H2O <=> Nicotinamide + Histone-L-lysine + O-Acetyl-ADP-ribose + H+ (R10633, EC 2.3.1.286). Catalysed by NAD-dependent protein deacetylase/lipoamidase: H3302_18045.
NAD+ => Nicotinamide. NAD+ + Protein N6-acetyl-L-lysine + H2O <=> Nicotinamide + Protein lysine + O-Acetyl-ADP-ribose + H+ (R10634, EC 2.3.1.286). Catalysed by NAD-dependent protein deacetylase/lipoamidase: H3302_18045.
Nicotinamide D-ribonucleotide => Nicotinate D-ribonucleotide. Nicotinamide D-ribonucleotide + H2O <=> Nicotinate D-ribonucleotide + Ammonia (R02322, EC 3.5.1.42). Catalysed by nicotinamide-nucleotide amidase: H3302_03240.
Nicotinamide D-ribonucleotide => Nicotinamide-beta-riboside. Nicotinamide D-ribonucleotide + H2O <=> Nicotinamide-beta-riboside + Orthophosphate (R02323, EC 3.1.3.5). Catalysed by 5'/3'-nucleotidase: surE; 5'-nucleotidase / UDP-sugar diphosphatase: H3302_10875, H3302_16460.
Nicotinamide-beta-riboside <=> Nicotinamide. Nicotinamide-beta-riboside + Orthophosphate <=> Nicotinamide + alpha-D-Ribose 1-phosphate (R02294, EC 2.4.2.1). Catalysed by purine-nucleoside phosphorylase: deoD.

## Compounds on the reference map, across all species
NAD+; NADP+; Pyruvate; Succinate; L-Aspartate; Glycerone phosphate; Fumarate; Nicotinamide; Propanoate; Succinate semialdehyde; Nicotinate; 4-Aminobutanoate; Nicotinamide D-ribonucleotide; Nicotine; Deamino-NAD+; 2,3-Dimethylmaleate; 6-Hydroxynicotinate; (S)-6-Hydroxynicotine; 2,5-Dihydroxypyridine; Nicotinate D-ribonucleotide; 6-Hydroxypseudooxynicotine; Maleic acid; Maleamate; Methylitaconate; 1-Methylnicotinamide; 2-Methyleneglutarate; (R)-6-Hydroxynicotine; 2,6-Dihydroxypyridine; Nicotinamide-beta-riboside; 2,3,6-Trihydroxypyridine; (2R,3S)-2,3-Dimethylmalate; Quinolinate; 6-Oxo-1,4,5,6-tetrahydronicotinate; Nicotinurate; Iminoaspartate; Nicotinate D-ribonucleoside; N1-Methyl-2-pyridone-5-carboxamide; N1-Methyl-4-pyridone-5-carboxamide; 1-Methylpyrrolinium; 2,6-Dihydroxynicotinate; 2,6-Dihydroxypseudooxynicotine; 4-Methylaminobutyrate; 2,6-Dihydroxy-N-methylmyosmine; Blue pigment; 2-Formylglutarate; (R)-Nicotine; (S)-2-(Hydroxymethyl)glutarate; N-Formylmaleamic acid; 4-Oxo-1-(3-pyridyl)-1-butanone; 3-Succinoylpyridine; 6-Hydroxy-3-succinoylpyridine; Pseudooxynicotine; 3,3'-Bipyridine-2,2',5,5',6,6'-hexol; N-Methylmyosmine; 5-(6-Hydroxypyridin-3-yl)-1-methyl-3,4-dihydro-2H-pyrrol-1-ium

## Modules complete in this genome
NAD biosynthesis, aspartate => quinolinate => NAD (M00115)

## Related pathways
Citrate cycle (TCA cycle); Alanine, aspartate and glutamate metabolism; Tryptophan metabolism; Pyruvate metabolism; C5-Branched dibasic acid metabolism
